DTTP biosynthesis in Budvicia aquatica

Class: Pyrimidine metabolism. Proteins placed by automatic annotation (unreviewed entries).

Member: thymidylate synthase (EC 2.1.1.45). Genes: thyA (CRN84_23690, A0A2C6DLI9)
  dUMP + (6R)-5,10-methylene-5,6,7,8-tetrahydrofolate = 7,8-dihydrofolate + dTMP [RHEA:12104]
